A KEGG organism pathway
Organism: Psychromicrobium lacuslunae (Prokaryotes > Bacteria > Actinomycetota > Psychromicrobium)
Derived from the reference map by orthology, which does not show that the pathway is active here.

## Reaction sequence 1
1. Tetrahydrofolate <=> 5,10-Methylenetetrahydrofolate. 5,10-Methylenetetrahydrofolate + Glycine + H2O <=> Tetrahydrofolate + L-Serine (R00945, EC 2.1.2.1). Catalysed by glycine hydroxymethyltransferase: UM93_09380, UM93_16845.
2. 5,10-Methylenetetrahydrofolate <=> 5,10-Methenyltetrahydrofolate. 5,10-Methylenetetrahydrofolate + NADP+ <=> 5,10-Methenyltetrahydrofolate + NADPH (R01220, EC 1.5.1.5). Catalysed by methylenetetrahydrofolate dehydrogenase (NADP+) / methenyltetrahydrofolate cyclohydrolase: UM93_16850, UM93_00020.
3. 5,10-Methenyltetrahydrofolate <=> 10-Formyltetrahydrofolate. 5,10-Methenyltetrahydrofolate + H2O <=> 10-Formyltetrahydrofolate + H+ (R01655, EC 3.5.4.9). Catalysed by methylenetetrahydrofolate dehydrogenase (NADP+) / methenyltetrahydrofolate cyclohydrolase: UM93_16850, UM93_00020.
4. 10-Formyltetrahydrofolate <=> Tetrahydrofolate. Tetrahydrofolate + Formate + ATP <=> ADP + Orthophosphate + 10-Formyltetrahydrofolate (R00943, EC 6.3.4.3). Catalysed by formate--tetrahydrofolate ligase: UM93_09330.

## Further reactions
  Tetrahydrofolate <=> 5,10-Methylenetetrahydrofolate. [Protein]-S8-aminomethyldihydrolipoyllysine + Tetrahydrofolate <=> Dihydrolipoylprotein + 5,10-Methylenetetrahydrofolate + Ammonia (R04125, EC 2.1.2.10). Catalysed by glycine cleavage system T protein (aminomethyltransferase): UM93_09370.
  5,10-Methylenetetrahydrofolate <=> Dihydrofolate. dUMP + 5,10-Methylenetetrahydrofolate <=> Dihydrofolate + dTMP (R02101, EC 2.1.1.45). Catalysed by thymidylate synthase: UM93_10060.
  Dihydrofolate <=> Tetrahydrofolate. Tetrahydrofolate + NAD+ <=> Dihydrofolate + NADH + H+ (R00936, EC 1.5.1.3). Catalysed by dihydrofolate reductase: UM93_10065.
  Dihydrofolate <=> Tetrahydrofolate. Tetrahydrofolate + NADP+ <=> Dihydrofolate + NADPH + H+ (R00939, EC 1.5.1.3). Catalysed by dihydrofolate reductase: UM93_10065.
  5,10-Methylenetetrahydrofolate => 5-Methyltetrahydrofolate. 5-Methyltetrahydrofolate + NAD+ <=> 5,10-Methylenetetrahydrofolate + NADH + H+ (R07168, EC 1.5.1.54). Catalysed by methylenetetrahydrofolate reductase (NADH): UM93_05490.
  5,10-Methenyltetrahydrofolate => Folinic acid. Folinic acid <=> 5,10-Methenyltetrahydrofolate + H2O (R02300, EC 2.1.2.10). Catalysed by glycine cleavage system T protein (aminomethyltransferase): UM93_09370.
  5,10-Methenyltetrahydrofolate => Tetrahydrofolate. 5'-Phosphoribosylglycinamide + 5,10-Methenyltetrahydrofolate + H2O <=> 5'-Phosphoribosyl-N-formylglycinamide + Tetrahydrofolate (R04326, EC 2.1.2.2). Catalysed by phosphoribosylglycinamide formyltransferase 1: UM93_16655.
  10-Formyltetrahydrofolate => Tetrahydrofolate. 10-Formyltetrahydrofolate + H2O <=> Formate + Tetrahydrofolate (R00944, EC 3.5.1.10). Catalysed by formyltetrahydrofolate deformylase: purU (UM93_16825).
  10-Formyltetrahydrofolate => Tetrahydrofolate. L-Methionyl-tRNA + 10-Formyltetrahydrofolate <=> Tetrahydrofolate + N-Formylmethionyl-tRNA (R03940, EC 2.1.2.9). Catalysed by methionyl-tRNA formyltransferase: UM93_03485, UM93_02410.
  10-Formyltetrahydrofolate <=> Tetrahydrofolate. 10-Formyltetrahydrofolate + 5'-Phosphoribosylglycinamide <=> Tetrahydrofolate + 5'-Phosphoribosyl-N-formylglycinamide (R04325, EC 2.1.2.2). Catalysed by phosphoribosylglycinamide formyltransferase 1: UM93_16655.
  10-Formyltetrahydrofolate <=> Tetrahydrofolate. 10-Formyltetrahydrofolate + 1-(5'-Phosphoribosyl)-5-amino-4-imidazolecarboxamide <=> Tetrahydrofolate + 1-(5'-Phosphoribosyl)-5-formamido-4-imidazolecarboxamide (R04560, EC 2.1.2.3). Catalysed by phosphoribosylaminoimidazolecarboxamide formyltransferase / IMP cyclohydrolase: purH (UM93_16740).
  Folate => Tetrahydrofolate. Tetrahydrofolate + 2 NAD+ <=> Folate + 2 NADH + 2 H+ (R00937, EC 1.5.1.3). Catalysed by dihydrofolate reductase: UM93_10065.
  Folate => Tetrahydrofolate. Tetrahydrofolate + 2 NADP+ <=> Folate + 2 NADPH + 2 H+ (R00940, EC 1.5.1.3). Catalysed by dihydrofolate reductase: UM93_10065.
  Folate <=> Dihydrofolate. Dihydrofolate + NAD+ <=> Folate + NADH + H+ (R02235, EC 1.5.1.3). Catalysed by dihydrofolate reductase: UM93_10065.
  Folate <=> Dihydrofolate. Dihydrofolate + NADP+ <=> Folate + NADPH + H+ (R02236, EC 1.5.1.3). Catalysed by dihydrofolate reductase: UM93_10065.

This pathway is One carbon pool by folate - Psychromicrobium lacuslunae.
KEGG pathway ari00670
Class: Metabolism > Metabolism of cofactors and vitamins

## Modules complete in this genome
  C1-unit interconversion, prokaryotes (M00140)
